Organism: Micromonospora rhizosphaerae. Proteins placed by automatic annotation (unreviewed entries).

Sub-pathway: XMP from IMP
Step 1 of 1: IMP dehydrogenase (EC 1.1.1.205). Genes: guaB (GA0070624_0015, A0A1C6R801)
  IMP + NAD(+) + H2O = XMP + NADH + H(+) [RHEA:11708]

Pathway: XMP biosynthesis via de novo pathway (purine metabolism) in Micromonospora rhizosphaerae.
